Peptidoglycan recycling in Pedobacter soli

Class: Cell wall biogenesis. Proteins placed by automatic annotation (unreviewed entries).

Member: anhydro-N-acetylmuramic acid kinase (EC 2.7.1.170). Genes: anmK (SAMN04488024_103488, A0A1G6QYD5)
  1,6-anhydro-N-acetyl-beta-muramate + ATP + H2O = N-acetyl-D-muramate 6-phosphate + ADP + H(+) [RHEA:24952]
